MapMan bin: Coenzyme metabolism > iron-sulfur cluster assembly machinery > plastidial SUF system > transfer phase > assembly factor (IBA57)
Species: Aquilegia oxysepala
Database: MapMan bin assignment (PLAZA 5.0)
Identifier: 7.11.1.2.4
Parent bin: Coenzyme metabolism > iron-sulfur cluster assembly machinery > plastidial SUF system > transfer phase

Genes assigned to this bin (1):
- Aqoxy6G00238
